# Aminoacyl-tRNA biosynthesis - Marinomonas posidonica
KEGG pathway mpc00970
Organism: Marinomonas posidonica (Prokaryotes > Bacteria > other Gammaproteobacteria > Marinomonas)
The steps and any description are KEGG's general ones. This genome's genes are matched to them by orthology.
Only part of this genome's gene assignments is listed here.
Class: Genetic Information Processing > Translation

[Reactions]
L-Asparaginyl-tRNA(Asn) => L-Aspartyl-tRNA(Asn). L-Asparaginyl-tRNA(Asn) + L-Glutamate + Orthophosphate + ADP <=> L-Aspartyl-tRNA(Asn) + L-Glutamine + ATP + H2O (R04212, EC 6.3.5.6). Catalysed by aspartyl-tRNA(Asn)/glutamyl-tRNA(Gln) amidotransferase subunit C: Mar181_1991.
L-Glutamine => Glutaminyl-tRNA. ATP + L-Glutamine + tRNA(Gln) <=> AMP + Diphosphate + Glutaminyl-tRNA (R03652, EC 6.1.1.18). Catalysed by glutaminyl-tRNA synthetase: Mar181_1877.
Glutaminyl-tRNA => L-Glutamyl-tRNA(Gln). Glutaminyl-tRNA + L-Glutamate + Orthophosphate + ADP <=> L-Glutamyl-tRNA(Gln) + L-Glutamine + ATP + H2O (R03905, EC 6.3.5.7). Catalysed by aspartyl-tRNA(Asn)/glutamyl-tRNA(Gln) amidotransferase subunit C: Mar181_1991.
L-Isoleucine => L-Isoleucyl-tRNA(Ile). ATP + L-Isoleucine + tRNA(Ile) <=> AMP + Diphosphate + L-Isoleucyl-tRNA(Ile) (R03656, EC 6.1.1.5). Catalysed by isoleucyl-tRNA synthetase: Mar181_3297.
L-Threonine => L-Threonyl-tRNA(Thr). ATP + L-Threonine + tRNA(Thr) <=> AMP + Diphosphate + L-Threonyl-tRNA(Thr) (R03663, EC 6.1.1.3). Catalysed by threonyl-tRNA synthetase: Mar181_1473.

[Other genes on the map]
Mar181_R0007: tRNA-Asn [K14220]
Mar181_R0043: tRNA-Asp [K14221]
Mar181_R0051: tRNA-Asp [K14221]
Mar181_R0061: tRNA-Glu [K14224]
Mar181_R0009: tRNA-His [K14226]
Mar181_R0042: tRNA-Val [K14237]
